Solute transport > channels > VIC superfamily > voltage-gated potassium cation channel (AKT/SKOR/GORK)
Musa acuminata, MapMan bin assignment (PLAZA 5.0)

Identifier: 24.3.2.2
Parent bin: Solute transport > channels > VIC superfamily

Genes assigned to this bin (19):
Ma06_g25570, Ma04_g25060, Ma05_g09470, Ma09_g06310, Ma08_g27890, Ma09_g15250, Ma08_g23650, Ma06_g28610, Ma02_g10990, Ma04_g08970, Ma06_g07260, Ma06_g08930, Ma03_g21570, Ma10_g27850, Ma07_g09180, Ma05_g09570, Ma01_g21950, Ma03_g18160, Ma04_g08980
